Prephenate biosynthesis in Gemmata massiliana

Class: Metabolic intermediate biosynthesis. Proteins placed by automatic annotation (unreviewed entries).

Sub-pathway: prephenate from chorismate
Step 1 of 1: chorismate mutase (EC 5.4.99.5); prephenate dehydratase (EC 4.2.1.51). Genes: SOIL9_59690 (A0A6P2CUC0)
  chorismate = prephenate [RHEA:13897]
  prephenate + H(+) = 3-phenylpyruvate + CO2 + H2O [RHEA:21648]
